A KEGG organism pathway
Organism: Campylobacter fetus subsp. venerealis 84-112 (Prokaryotes > Bacteria > Campylobacterota > Campylobacter)
The steps and any description are KEGG's general ones. This genome's genes are matched to them by orthology.

## Reaction sequence 1 (genes listed for only part of it)
(1) GTP => 2,5-Diamino-6-(5-phospho-D-ribosylamino)pyrimidin-4(3H)-one. GTP + 4 H2O <=> Formate + 2,5-Diamino-6-(5-phospho-D-ribosylamino)pyrimidin-4(3H)-one + 2 Orthophosphate (R00425, EC 3.5.4.25). Catalysed by GTP cyclohydrolase II: CSG_17120; 3,4-dihydroxy 2-butanone 4-phosphate synthase / GTP cyclohydrolase II: CSG_9950.
(2) 2,5-Diamino-6-(5-phospho-D-ribosylamino)pyrimidin-4(3H)-one => 5-Amino-6-(5'-phosphoribosylamino)uracil. 2,5-Diamino-6-(5-phospho-D-ribosylamino)pyrimidin-4(3H)-one + H2O <=> 5-Amino-6-(5'-phosphoribosylamino)uracil + Ammonia (R03459, EC 3.5.4.26). Catalysed by diaminohydroxyphosphoribosylaminopyrimidine deaminase / 5-amino-6-(5-phosphoribosylamino)uracil reductase: CSG_16230.
(3) 5-Amino-6-(5'-phosphoribosylamino)uracil => 5-Amino-6-(5'-phospho-D-ribitylamino)uracil. 5-Amino-6-(5'-phospho-D-ribitylamino)uracil + NADP+ <=> 5-Amino-6-(5'-phosphoribosylamino)uracil + NADPH + H+ (R03458, EC 1.1.1.193). Catalysed by diaminohydroxyphosphoribosylaminopyrimidine deaminase / 5-amino-6-(5-phosphoribosylamino)uracil reductase: CSG_16230.
(4) 5-Amino-6-(5'-phospho-D-ribitylamino)uracil => 5-Amino-6-(1-D-ribitylamino)uracil. Reaction R07280. No gene is listed for this step.
(5) New starting compound: D-Ribulose 5-phosphate => L-3,4-Dihydroxybutan-2-one 4-phosphate. D-Ribulose 5-phosphate <=> L-3,4-Dihydroxybutan-2-one 4-phosphate + Formate (R07281, EC 4.1.99.12). Catalysed by 3,4-dihydroxy 2-butanone 4-phosphate synthase / GTP cyclohydrolase II: CSG_9950.
(6) 5-Amino-6-(1-D-ribitylamino)uracil + L-3,4-Dihydroxybutan-2-one 4-phosphate => 6,7-Dimethyl-8-(D-ribityl)lumazine. 5-Amino-6-(1-D-ribitylamino)uracil + L-3,4-Dihydroxybutan-2-one 4-phosphate <=> 6,7-Dimethyl-8-(D-ribityl)lumazine + 2 H2O + Orthophosphate (R04457, EC 2.5.1.78). Catalysed by 6,7-dimethyl-8-ribityllumazine synthase: CSG_14740.
(7) 6,7-Dimethyl-8-(D-ribityl)lumazine => Riboflavin. 2 6,7-Dimethyl-8-(D-ribityl)lumazine <=> Riboflavin + 5-Amino-6-(1-D-ribitylamino)uracil (R00066, EC 2.5.1.9). Catalysed by riboflavin synthase: CSG_15850.
(8) Riboflavin => FMN. ATP + Riboflavin <=> ADP + FMN (R00549, EC 2.7.1.26). Catalysed by riboflavin kinase / FMN adenylyltransferase: CSG_8850.
(9) FMN => FAD. ATP + FMN <=> Diphosphate + FAD (R00161, EC 2.7.7.2). Catalysed by riboflavin kinase / FMN adenylyltransferase: CSG_8850.

## Further reactions
- Dimethylallyl phosphate + Reduced FMN => Prenylated FMNH2. Dimethylallyl phosphate + Reduced FMN <=> Prenylated FMNH2 + Orthophosphate (R11225, EC 2.5.1.129). Catalysed by flavin prenyltransferase: CSG_17970.

The pathway described above: Riboflavin metabolism - Campylobacter fetus subsp. venerealis 84-112
KEGG pathway cfz00740
Class: Metabolism > Metabolism of cofactors and vitamins
